Carbon fixation pathways in prokaryotes - Stutzerimonas zhaodongensis
KEGG pathway pzd00720
Organism: Stutzerimonas zhaodongensis (Prokaryotes > Bacteria > other Gammaproteobacteria > Stutzerimonas)
Projected from a reference pathway through KEGG orthologs, so not all of it need apply to this organism.
Class: Metabolism > Energy metabolism

Reductive citrate cycle (Arnon-Buchanan cycle) (module M00173, partly present)
Step 1: Acetyl-CoA => Pyruvate. Reaction R01196 or R10866. No gene is listed for this step.
Step 2: Pyruvate => Phosphoenolpyruvate. ATP + Pyruvate + H2O <=> AMP + Phosphoenolpyruvate + Orthophosphate (R00199, EC 2.7.9.2). Catalysed by pyruvate, water dikinase: ppsA (KQ248_14095).
Step 3: Phosphoenolpyruvate => Oxaloacetate. Orthophosphate + Oxaloacetate <=> H2O + Phosphoenolpyruvate + CO2 (R00345, EC 4.1.1.31). Catalysed by phosphoenolpyruvate carboxylase: ppc (KQ248_11625).
  Alternative to steps 2-3: Pyruvate => Oxaloacetate. ATP + Pyruvate + HCO3- <=> ADP + Orthophosphate + Oxaloacetate (R00344, EC 6.4.1.1). Catalysed by pyruvate carboxylase subunit A: KQ248_02760; pyruvate carboxylase subunit B: oadA (KQ248_02755).
Step 4: Oxaloacetate => (S)-Malate. Reaction R00342. No gene is listed for this step.
Step 5: (S)-Malate <=> Fumarate. (S)-Malate <=> Fumarate + H2O (R01082, EC 4.2.1.2). Catalysed by fumarate hydratase, class I: KQ248_21060; fumarate hydratase, class II: KQ248_17815.
Step 6: Fumarate <=> Succinate. Quinone + Succinate <=> Hydroquinone + Fumarate (R02164, EC 1.3.5.1). Catalysed by succinate dehydrogenase flavoprotein subunit: sdhA (KQ248_13785); succinate dehydrogenase iron-sulfur subunit: KQ248_13790; succinate dehydrogenase cytochrome b subunit: sdhC (KQ248_13775); succinate dehydrogenase membrane anchor subunit: sdhD (KQ248_13780).
Step 7: Succinate => Succinyl-CoA. ATP + Succinate + CoA <=> ADP + Orthophosphate + Succinyl-CoA (R00405, EC 6.2.1.5). Catalysed by succinyl-CoA synthetase alpha subunit: sucD (KQ248_13815); succinyl-CoA synthetase beta subunit: sucC (KQ248_13810).
Step 8: Succinyl-CoA => 2-Oxoglutarate. Reaction R01197. No gene is listed for this step.
Step 9: 2-Oxoglutarate => Isocitrate. Isocitrate + NADP+ <=> 2-Oxoglutarate + CO2 + NADPH + H+ (R00267, EC 1.1.1.42). Catalysed by isocitrate dehydrogenase: KQ248_14175, icd (KQ248_14180).
Step 10: Isocitrate => cis-Aconitate. Isocitrate <=> cis-Aconitate + H2O (R01900, EC 4.2.1.3). Catalysed by aconitate hydratase: acnA (KQ248_16725); aconitate hydratase 2 / 2-methylisocitrate dehydratase: acnB (KQ248_16210).
Step 11: cis-Aconitate => Citrate. Citrate <=> cis-Aconitate + H2O (R01325, EC 4.2.1.3). Catalysed by aconitate hydratase: acnA; aconitate hydratase 2 / 2-methylisocitrate dehydratase: acnB.
Step 12: Citrate => (3S)-Citryl-CoA. Reaction R01322. No gene is listed for this step.
Step 13: (3S)-Citryl-CoA => Oxaloacetate + Acetyl-CoA. Reaction R00354. No gene is listed for this step.

Further reactions
  Acetyl-CoA => Malonyl-CoA. ATP + Acetyl-CoA + HCO3- <=> ADP + Orthophosphate + Malonyl-CoA (R00742, EC 6.4.1.2). Catalysed by acetyl-CoA carboxylase, biotin carboxylase subunit: accC (KQ248_10010); acetyl-CoA carboxylase carboxyl transferase subunit alpha: KQ248_19720; acetyl-CoA carboxylase carboxyl transferase subunit beta: accD (KQ248_13210); acetyl-CoA carboxylase biotin carboxyl carrier protein: accB (KQ248_10015).
  Acetoacetyl-CoA => Acetyl-CoA. 2 Acetyl-CoA <=> CoA + Acetoacetyl-CoA (R00238, EC 2.3.1.9). Catalysed by acetyl-CoA C-acetyltransferase: KQ248_14475, KQ248_14755, KQ248_15005, KQ248_21435.
  10-Formyltetrahydrofolate => 5,10-Methenyltetrahydrofolate. 5,10-Methenyltetrahydrofolate + H2O <=> 10-Formyltetrahydrofolate + H+ (R01655, EC 3.5.4.9). Catalysed by methylenetetrahydrofolate dehydrogenase (NADP+) / methenyltetrahydrofolate cyclohydrolase: folD (KQ248_16135).
  5,10-Methenyltetrahydrofolate => 5,10-Methylenetetrahydrofolate. 5,10-Methylenetetrahydrofolate + NADP+ <=> 5,10-Methenyltetrahydrofolate + NADPH (R01220, EC 1.5.1.5). Catalysed by methylenetetrahydrofolate dehydrogenase (NADP+) / methenyltetrahydrofolate cyclohydrolase: folD.
  5,10-Methylenetetrahydrofolate => 5-Methyltetrahydrofolate. 5-Methyltetrahydrofolate + NAD+ <=> 5,10-Methylenetetrahydrofolate + NADH + H+ (R07168, EC 1.5.1.54). Catalysed by methylenetetrahydrofolate reductase (NADH): metF (KQ248_06690).
  Acetyl-CoA <=> Acetyl phosphate. Acetyl-CoA + Orthophosphate <=> CoA + Acetyl phosphate (R00230, EC 2.3.1.8). Catalysed by phosphate acetyltransferase: pta (KQ248_21170).
  Acetate => Acetyl-CoA. ATP + Acetate + CoA <=> AMP + Diphosphate + Acetyl-CoA (R00235, EC 6.2.1.1). Catalysed by acetyl-CoA synthetase: KQ248_14675, acs (KQ248_18340).
